Cyp17a1
Organism: Rattus norvegicus (translated from human by orthology)
Identifier: A0A0G2JSR8

Regulation collected from pathway and interaction resources:
Prkaca acts on Cyp17a1 [PhosphoSite, iPTMnet, phosphoELM; PMID 16616104, 20160131]
A6JJR8 activates Cyp17a1 [SignaLink3; PMID 23836902]
D4A0S1 activates Cyp17a1 [SPIKE; PMID 20207836]
Nfic acts on Cyp17a1 [SPIKE; PMID 14684846]
Pbx1 acts on Cyp17a1 [SPIKE; PMID 9390195]
Signalling regulators without a cited paper, each activates Cyp17a1: A6IU34, F6PTD9, Nr5a1 [Wang]
Signalling regulators without a cited paper, each inhibits Cyp17a1: Ctbp1 [Wang]
Nr5a1 (Steroidogenic factor 1) induces transcription of Cyp17a1 [ARACNe-GTEx, ExTRI, KEGG, KEGG-MEDICUS, NTNU.Curated, TRRUST, DoRothEA confidence A; PMID 10098601, 10847589, 11145739, 11749720, 11932209, 12530662, 12765518, 12943735, 15767781, 16271033, 16887917, 17053042, 17664281, 17786540, 17895316, 19007851, 20207836, 20980388, 21467194, 22155568, 23358192, 23530236, 9029713, 9178749, 9593668, 9851803]
A6IPW7 represses transcription of Cyp17a1 [ExTRI, GEREDB, TRRUST, DoRothEA confidence D; PMID 11145739, 11592817, 11857908, 12566726, 15155786]
Gata6 (Transcription factor GATA-6) induces transcription of Cyp17a1 [DoRothEA-A, ExTRI, GEREDB, NFIRegulomeDB, PAZAR, SIGNOR, TRRUST, DoRothEA confidence A; PMID 14988427, 15284005, 18832096, 19007851, 19497978]
Sp1 (Transcription factor Sp1) induces transcription of Cyp17a1 [ExTRI, KEGG, NFIRegulomeDB, RegNetwork, TFactS, TRED, TRRD, TRRUST, DoRothEA confidence A; PMID 11379008, 11463853, 14988427, 15001547, 9112400]
Nr2f1 represses transcription of Cyp17a1 [ExTRI, GEREDB, TFactS, TRRUST, DoRothEA confidence D; PMID 11592817, 12943735, 14765993, 15666827]
D4A0S1 represses transcription of Cyp17a1 [ExTRI, GEREDB, TFe, DoRothEA confidence A; PMID 17723227, 20207836, 21664481]
Nr4a1 (Nuclear receptor subfamily 4 group A member 1) induces transcription of Cyp17a1 [ExTRI, KEGG, TRRUST, DoRothEA confidence A; PMID 15024051, 20083153, 20472563]
Pbx1 induces transcription of Cyp17a1 [ExTRI, GEREDB, KEGG, Pavlidis2021, TFe, DoRothEA confidence A; PMID 7913464, 9028871, 9390195]
Gata4 (Transcription factor GATA-4) induces transcription of Cyp17a1 [DoRothEA-A, ExTRI, GEREDB, NFIRegulomeDB, PAZAR, TRRUST, DoRothEA confidence A; PMID 14988427, 18832096]
Nfic induces transcription of Cyp17a1 [DoRothEA-A, ExTRI, NFIRegulomeDB, PAZAR, RegNetwork, TRED, TRRUST, DoRothEA confidence A; PMID 11463853, 14684846]
Srebf1 (Sterol regulatory element-binding protein 1) induces transcription of Cyp17a1 [ExTRI, GOA, NTNU.Curated; PMID 16306078, 23610160]
A0A8I6AJT7 induces transcription of Cyp17a1 [TRRUST; PMID 21467194]
Creb1 (Cyclic AMP-responsive element-binding protein 1) induces transcription of Cyp17a1 [KEGG, TRRUST, DoRothEA confidence A; PMID 2543297]
D3ZGN3 regulates transcription of Cyp17a1 [PAZAR; PMID 11463853]
Sf1 regulates transcription of Cyp17a1 [KEGG, PAZAR; PMID 11463853]
Smad3 (SMAD family member 3) represses transcription of Cyp17a1 [ExTRI, GEREDB, NTNU.Curated, TFactS, TRRUST, DoRothEA confidence A; PMID 17786540]
Sp3 induces transcription of Cyp17a1 [DoRothEA-A, NFIRegulomeDB, PAZAR, RegNetwork, TFactS, TRED, TRRD, TRRUST, DoRothEA confidence A; PMID 11463853]
Tfe3 induces transcription of Cyp17a1 [ExTRI, NTNU.Curated; PMID 23288701]
Binding partners, no direction known: A0A0G2K331 [KEGG]; Tas1r3 [KEGG]